Organism: Beauveria bassiana ARSEF 2860. Proteins placed by automatic annotation (unreviewed entries).

Sub-pathway: (S)-allantoin from urate
Step 1 of 3: factor independent urate hydroxylase (EC 1.7.3.3). Genes: BBA_03767 (J5JQ43)
  urate + O2 + H2O = 5-hydroxyisourate + H2O2 [RHEA:21368]

Pathway: urate degradation (purine metabolism) in Beauveria bassiana ARSEF 2860.
